Clusters of the STRING functional association network
Organism: Capsella rubella

Mostly uncharacterized, incl. Exonuclease domain in DNA-polymerase alpha and epsilon chain, ribonuclease T and other exonucleases, and Zinc finger, Dof-type: R0EWP0_9BRAS, R0FAF3_9BRAS, R0FAU9_9BRAS, R0FJ32_9BRAS, R0FKW5_9BRAS, R0FU54_9BRAS, R0FYV1_9BRAS, R0FZX1_9BRAS, R0GAN6_9BRAS, R0GDA8_9BRAS, R0GHJ0_9BRAS, R0GHL1_9BRAS, R0GJN6_9BRAS, R0GK81_9BRAS, R0GKK1_9BRAS, R0GPL9_9BRAS, R0GQU0_9BRAS, R0H2I6_9BRAS, R0H6V0_9BRAS, R0HD44_9BRAS, R0HU72_9BRAS, R0HWP3_9BRAS, R0I106_9BRAS, R0I1X7_9BRAS, R0IDU3_9BRAS, R0INT4_9BRAS
Mostly uncharacterized, incl. Protein BIG GRAIN 1-like, and FAD binding domain: R0FAF3_9BRAS, R0FJ32_9BRAS, R0FKW5_9BRAS, R0FYV1_9BRAS, R0FZX1_9BRAS, R0GAN6_9BRAS, R0GDA8_9BRAS, R0GK81_9BRAS, R0GKK1_9BRAS, R0GPL9_9BRAS, R0GQU0_9BRAS, R0H2I6_9BRAS, R0HD44_9BRAS, R0HWP3_9BRAS, R0IDU3_9BRAS, R0INT4_9BRAS
Mixed, incl. Protein BIG GRAIN 1-like, and Clp amino terminal domain, pathogenicity island component: R0FAF3_9BRAS, R0FJ32_9BRAS, R0FKW5_9BRAS, R0FYV1_9BRAS, R0GAN6_9BRAS, R0GK81_9BRAS, R0GKK1_9BRAS, R0GQU0_9BRAS, R0HD44_9BRAS, R0HWP3_9BRAS
Mixed, incl. Protein BIG GRAIN 1-like, and Zinc finger, Dof-type: R0FAF3_9BRAS, R0FJ32_9BRAS, R0GAN6_9BRAS, R0HD44_9BRAS, R0HWP3_9BRAS
Mixed, incl. snoRNA splicing, and Cyclophilin-type peptidyl-prolyl cis-trans isomerase, cyclophilin A-like: R0F2F1_9BRAS, R0FIX6_9BRAS, R0H1W7_9BRAS, R0I3C0_9BRAS, R0IMV9_9BRAS
Mixed, incl. Exonuclease domain in DNA-polymerase alpha and epsilon chain, ribonuclease T and other exonucleases, and MYB-CC type transfactor, LHEQLE motif: R0EWP0_9BRAS, R0FU54_9BRAS, R0GHL1_9BRAS, R0GJN6_9BRAS, R0H6V0_9BRAS, R0HU72_9BRAS
WRKY transcription factor, plant, and BSD domain: R0ET48_9BRAS, R0F097_9BRAS, R0FB49_9BRAS, R0FCL8_9BRAS, R0FDY1_9BRAS, R0FEE3_9BRAS, R0FPU2_9BRAS, R0FTA9_9BRAS, R0FXJ8_9BRAS, R0FXQ4_9BRAS, R0FYA2_9BRAS, R0G0N5_9BRAS, R0GDS1_9BRAS, R0GE68_9BRAS, R0GG76_9BRAS, R0GHK2_9BRAS, R0GJI0_9BRAS, R0GLP1_9BRAS, R0GP27_9BRAS, R0GQD8_9BRAS, R0GSB1_9BRAS, R0GW30_9BRAS, R0GW42_9BRAS, R0GWQ9_9BRAS, R0GX58_9BRAS, R0GZD3_9BRAS, R0H0X1_9BRAS, R0H2X1_9BRAS, R0HAG8_9BRAS, R0HAN6_9BRAS, R0HFP2_9BRAS, R0HGK7_9BRAS, R0HIT4_9BRAS, R0HL04_9BRAS, R0HL08_9BRAS, R0HNV8_9BRAS, R0HPI5_9BRAS, R0HQZ6_9BRAS, R0HTZ8_9BRAS, R0HUF2_9BRAS, R0HWQ3_9BRAS, R0HZ29_9BRAS, R0I050_9BRAS, R0I6V7_9BRAS, R0IA37_9BRAS, R0IFC6_9BRAS, R0IFJ7_9BRAS
WRKY transcription factor, plant, and Expansin: R0ET48_9BRAS, R0FB49_9BRAS, R0FCL8_9BRAS, R0FEE3_9BRAS, R0FPU2_9BRAS, R0FTA9_9BRAS, R0FXJ8_9BRAS, R0FYA2_9BRAS, R0G0N5_9BRAS, R0GDS1_9BRAS, R0GE68_9BRAS, R0GG76_9BRAS, R0GJI0_9BRAS, R0GP27_9BRAS, R0GQD8_9BRAS, R0GSB1_9BRAS, R0GW30_9BRAS, R0GW42_9BRAS, R0GZD3_9BRAS, R0H0X1_9BRAS, R0H2X1_9BRAS, R0HAG8_9BRAS, R0HGK7_9BRAS, R0HIT4_9BRAS, R0HL04_9BRAS, R0HL08_9BRAS, R0HPI5_9BRAS, R0HQZ6_9BRAS, R0HTZ8_9BRAS, R0HUF2_9BRAS, R0HWQ3_9BRAS, R0HZ29_9BRAS, R0I6V7_9BRAS, R0IA37_9BRAS, R0IFJ7_9BRAS
WRKY transcription factor, plant, and Detection of other organism: R0ET48_9BRAS, R0FB49_9BRAS, R0FCL8_9BRAS, R0FEE3_9BRAS, R0FPU2_9BRAS, R0FTA9_9BRAS, R0FXJ8_9BRAS, R0G0N5_9BRAS, R0GDS1_9BRAS, R0GJI0_9BRAS, R0GP27_9BRAS, R0GSB1_9BRAS, R0GW30_9BRAS, R0GZD3_9BRAS, R0H0X1_9BRAS, R0HGK7_9BRAS, R0HIT4_9BRAS, R0HL04_9BRAS, R0HL08_9BRAS, R0HQZ6_9BRAS, R0HTZ8_9BRAS, R0HUF2_9BRAS, R0HZ29_9BRAS, R0IA37_9BRAS, R0IFJ7_9BRAS
WRKY transcription factor, plant, and Detection of other organism: R0FB49_9BRAS, R0FEE3_9BRAS, R0FPU2_9BRAS, R0FXJ8_9BRAS, R0G0N5_9BRAS, R0GJI0_9BRAS, R0GSB1_9BRAS, R0GW30_9BRAS, R0H0X1_9BRAS, R0HUF2_9BRAS, R0HZ29_9BRAS, R0IA37_9BRAS, R0IFJ7_9BRAS
Mixed, incl. 3xHMG-box protein HMGB6/HMGB13, and Response to boron-containing substance: R0FB49_9BRAS, R0H0X1_9BRAS, R0HUF2_9BRAS, R0IA37_9BRAS, R0IFJ7_9BRAS
Mixed, incl. WRKY transcription factor, group IIc, and Zn-cluster domain: R0FTA9_9BRAS, R0GDS1_9BRAS, R0GP27_9BRAS, R0GZD3_9BRAS, R0HGK7_9BRAS, R0HIT4_9BRAS, R0HQZ6_9BRAS, R0HTZ8_9BRAS
Mixed, incl. Zn-cluster domain, and Expansin: R0FYA2_9BRAS, R0GE68_9BRAS, R0GG76_9BRAS, R0GQD8_9BRAS, R0GW42_9BRAS, R0H2X1_9BRAS, R0HAG8_9BRAS, R0HPI5_9BRAS, R0HWQ3_9BRAS, R0I6V7_9BRAS
Mixed, incl. Zn-cluster domain, and Syncytium formation: R0FYA2_9BRAS, R0GQD8_9BRAS, R0GW42_9BRAS, R0HWQ3_9BRAS, R0I6V7_9BRAS
Potential DNA-binding domain, and BSD domain: R0FXQ4_9BRAS, R0GX58_9BRAS, R0HFP2_9BRAS, R0HNV8_9BRAS, R0IFC6_9BRAS
Mostly uncharacterized, incl. Calcium-binding protein KIC/PBP1/KRP1, and Primary cell wall: R0F7U3_9BRAS, R0F9P6_9BRAS, R0GBG5_9BRAS, R0GIQ2_9BRAS, R0GVE5_9BRAS, R0H1Z2_9BRAS, R0HJ40_9BRAS, R0I8S0_9BRAS, R0IFC9_9BRAS, R0IJA5_9BRAS, R0INA7_9BRAS
Mixed, incl. Calcium-binding protein KIC/PBP1/KRP1, and Protein BPS1, chloroplastic: R0F7U3_9BRAS, R0F9P6_9BRAS, R0H1Z2_9BRAS, R0I8S0_9BRAS, R0IJA5_9BRAS, R0INA7_9BRAS
Mostly uncharacterized, incl. PDDEXK-like family of unknown function, and Hs1pro-1 N-terminus: R0FGD1_9BRAS, R0FHF5_9BRAS, R0FM85_9BRAS, R0FW30_9BRAS, R0G124_9BRAS, R0G6B4_9BRAS, R0GFV8_9BRAS, R0GJB3_9BRAS, R0GK69_9BRAS, R0GK78_9BRAS, R0GKX7_9BRAS, R0GQ76_9BRAS, R0GR40_9BRAS, R0H4G9_9BRAS, R0HM55_9BRAS, R0HU82_9BRAS, R0I1V3_9BRAS, R0I469_9BRAS, R0IC60_9BRAS, R0ICG5_9BRAS, R0IEL8_9BRAS
Mostly uncharacterized, incl. Hs1pro-1 N-terminus, and YMGG-like Gly-zipper: R0FGD1_9BRAS, R0FHF5_9BRAS, R0FM85_9BRAS, R0FW30_9BRAS, R0G124_9BRAS, R0GFV8_9BRAS, R0GK69_9BRAS, R0GKX7_9BRAS, R0GQ76_9BRAS, R0GR40_9BRAS, R0H4G9_9BRAS, R0HM55_9BRAS, R0I1V3_9BRAS, R0I469_9BRAS, R0ICG5_9BRAS, R0IEL8_9BRAS
Mixed, incl. Protein of unknown function DUF761, plant, and Small auxin-up RNA: R0GFV8_9BRAS, R0GKX7_9BRAS, R0GQ76_9BRAS, R0H4G9_9BRAS, R0HM55_9BRAS
Mixed, incl. Hs1pro-1 N-terminus, and PDDEXK-like family of unknown function: R0FW30_9BRAS, R0G124_9BRAS, R0GK69_9BRAS, R0I469_9BRAS, R0ICG5_9BRAS
Mostly uncharacterized, incl. Mitochondrial ATP synthase g subunit, and UDP-L-arabinose metabolic process: R0ET12_9BRAS, R0ETX5_9BRAS, R0EYY6_9BRAS, R0F0H3_9BRAS, R0F5I9_9BRAS, R0F726_9BRAS, R0F7E0_9BRAS, R0F8Z0_9BRAS, R0FBS4_9BRAS, R0FGW9_9BRAS, R0FXX4_9BRAS, R0FYY5_9BRAS, R0G7S2_9BRAS, R0G7W6_9BRAS, R0GFP4_9BRAS, R0GIP0_9BRAS, R0GMY5_9BRAS, R0GY13_9BRAS, R0GZC8_9BRAS, R0H6Z0_9BRAS, R0H728_9BRAS, R0H7R3_9BRAS, R0HA61_9BRAS, R0HE76_9BRAS, R0HIM9_9BRAS, R0HJL5_9BRAS, R0HNE3_9BRAS, R0HQ20_9BRAS, R0HQ45_9BRAS, R0HQF9_9BRAS, R0I5S1_9BRAS, R0I613_9BRAS, R0IBV0_9BRAS, R0ICM2_9BRAS, R0IDH6_9BRAS, R0IHN0_9BRAS
Mixed, incl. Mitochondrial ATP synthase g subunit, and Protein of unknown function DUF1118: R0ET12_9BRAS, R0ETX5_9BRAS, R0EYY6_9BRAS, R0F5I9_9BRAS, R0F726_9BRAS, R0FBS4_9BRAS, R0FXX4_9BRAS, R0FYY5_9BRAS, R0G7W6_9BRAS, R0GIP0_9BRAS, R0GY13_9BRAS, R0GZC8_9BRAS, R0H728_9BRAS, R0H7R3_9BRAS, R0HE76_9BRAS, R0HNE3_9BRAS, R0HQF9_9BRAS, R0IBV0_9BRAS, R0ICM2_9BRAS
Mixed, incl. UDP-L-arabinose metabolic process, and Complex1_LYR-like: R0ETX5_9BRAS, R0EYY6_9BRAS, R0F5I9_9BRAS, R0FBS4_9BRAS, R0FXX4_9BRAS, R0GIP0_9BRAS, R0GY13_9BRAS, R0H728_9BRAS, R0H7R3_9BRAS, R0HE76_9BRAS, R0HQF9_9BRAS
Mixed, incl. Reversibly glycosylated polypeptide, and Protein SPIRAL1-like: R0F5I9_9BRAS, R0FXX4_9BRAS, R0GY13_9BRAS, R0H7R3_9BRAS, R0HE76_9BRAS, R0HQF9_9BRAS
Mitochondrial ATP synthase g subunit, and Protein of unknown function DUF1118: R0F726_9BRAS, R0FYY5_9BRAS, R0G7W6_9BRAS, R0GZC8_9BRAS, R0IBV0_9BRAS, R0ICM2_9BRAS
Mixed, incl. Outer mitochondrial membrane protein complex, and Mitochondrial Rho GTPase: R0F0H3_9BRAS, R0F7E0_9BRAS, R0F8Z0_9BRAS, R0GFP4_9BRAS, R0GMY5_9BRAS, R0H6Z0_9BRAS, R0HA61_9BRAS, R0HIM9_9BRAS, R0HJL5_9BRAS, R0HQ20_9BRAS, R0HQ45_9BRAS, R0I5S1_9BRAS, R0I613_9BRAS, R0IHN0_9BRAS
Mixed, incl. Mitochondrial Rho GTPase, and Cytochrome b-c1 complex subunit 8: R0F7E0_9BRAS, R0GFP4_9BRAS, R0HQ45_9BRAS, R0I5S1_9BRAS, R0I613_9BRAS
Mixed, incl. Pre-mRNA-splicing factor SLU7, and Domain in DAP-5, eIF4G, MA-3 and other proteins.: R0ESQ9_9BRAS, R0ET64_9BRAS, R0FRX4_9BRAS, R0FSI1_9BRAS, R0FZV4_9BRAS, R0G3L5_9BRAS, R0G6H8_9BRAS, R0GE15_9BRAS, R0GQQ0_9BRAS, R0GSB9_9BRAS, R0GSG0_9BRAS, R0GSX7_9BRAS, R0H240_9BRAS, R0H762_9BRAS, R0HAT0_9BRAS, R0HHM6_9BRAS, R0HM18_9BRAS, R0HMN4_9BRAS, R0HUS6_9BRAS, R0I0I5_9BRAS, R0I1P2_9BRAS, R0IAA1_9BRAS, R0IES7_9BRAS
Mixed, incl. Integral component of plastid outer membrane, and Carbohydrate:cation symporter activity: R0F0H3_9BRAS, R0F8Z0_9BRAS, R0H6Z0_9BRAS, R0HIM9_9BRAS, R0HQ20_9BRAS, R0IHN0_9BRAS
Mostly uncharacterized, incl. Protein EMSY-LIKE, plant, and Alfin: R0EW44_9BRAS, R0F2A5_9BRAS, R0F662_9BRAS, R0FC88_9BRAS, R0FIN8_9BRAS, R0FJ18_9BRAS, R0FJ96_9BRAS, R0FR14_9BRAS, R0FVI6_9BRAS, R0G786_9BRAS, R0GC19_9BRAS, R0GCU7_9BRAS, R0GE94_9BRAS, R0GGW1_9BRAS, R0GGW8_9BRAS, R0GPN2_9BRAS, R0GRB3_9BRAS, R0GWA5_9BRAS, R0GWI4_9BRAS, R0H8B9_9BRAS, R0H8S2_9BRAS, R0H9N6_9BRAS, R0HB49_9BRAS, R0HDH0_9BRAS, R0HKK0_9BRAS, R0HSY9_9BRAS, R0HTU6_9BRAS, R0HVD0_9BRAS, R0HZL8_9BRAS, R0I7F2_9BRAS, R0IF92_9BRAS, R0IMG3_9BRAS
Mixed, incl. Alfin, and Transport of virus in host, cell to cell: R0EW44_9BRAS, R0F2A5_9BRAS, R0FC88_9BRAS, R0FJ18_9BRAS, R0FJ96_9BRAS, R0FR14_9BRAS, R0FVI6_9BRAS, R0GGW1_9BRAS, R0GGW8_9BRAS, R0GPN2_9BRAS, R0GRB3_9BRAS, R0HB49_9BRAS, R0HDH0_9BRAS, R0HKK0_9BRAS, R0HTU6_9BRAS, R0HVD0_9BRAS, R0I7F2_9BRAS, R0IF92_9BRAS, R0IMG3_9BRAS
Mixed, incl. Alfin, and Transport of virus in host, cell to cell: R0EW44_9BRAS, R0FJ96_9BRAS, R0FR14_9BRAS, R0FVI6_9BRAS, R0GGW1_9BRAS, R0GGW8_9BRAS, R0GRB3_9BRAS, R0HB49_9BRAS, R0HDH0_9BRAS, R0HKK0_9BRAS, R0HVD0_9BRAS, R0IMG3_9BRAS
Mostly uncharacterized, incl. Pre-mRNA splicing factor, and Nucleolus organizer region: R0FSI1_9BRAS, R0FZV4_9BRAS, R0G3L5_9BRAS, R0G6H8_9BRAS, R0GQQ0_9BRAS, R0H240_9BRAS, R0H762_9BRAS, R0HAT0_9BRAS, R0HHM6_9BRAS, R0HMN4_9BRAS, R0I0I5_9BRAS, R0I1P2_9BRAS, R0IES7_9BRAS
Mixed, incl. Euchromatin binding, and Transport of virus in host, cell to cell: R0EW44_9BRAS, R0GGW1_9BRAS, R0GRB3_9BRAS, R0HB49_9BRAS, R0HKK0_9BRAS, R0IMG3_9BRAS
Mixed, incl. Tub family, and Negative regulation of histone acetylation: R0F2A5_9BRAS, R0FJ18_9BRAS, R0GPN2_9BRAS, R0HTU6_9BRAS, R0I7F2_9BRAS, R0IF92_9BRAS
Mixed, incl. Nucleolus organizer region, and Cyclophilin-type peptidyl-prolyl cis-trans isomerase, cyclophilin A-like: R0G6H8_9BRAS, R0H762_9BRAS, R0HHM6_9BRAS, R0I0I5_9BRAS, R0IES7_9BRAS
Mixed, incl. Protein EMSY-LIKE, plant, and Tic22-like: R0F662_9BRAS, R0FIN8_9BRAS, R0G786_9BRAS, R0GC19_9BRAS, R0GCU7_9BRAS, R0GE94_9BRAS, R0GWA5_9BRAS, R0GWI4_9BRAS, R0H8B9_9BRAS, R0H8S2_9BRAS, R0H9N6_9BRAS, R0HSY9_9BRAS, R0HZL8_9BRAS
Mixed, incl. Protein EMSY-LIKE, plant, and ubiE/COQ5 methyltransferase family: R0FIN8_9BRAS, R0GCU7_9BRAS, R0GWA5_9BRAS, R0H8S2_9BRAS, R0H9N6_9BRAS, R0HZL8_9BRAS
Protein EMSY-LIKE, plant, and Histone reader activity: R0F662_9BRAS, R0G786_9BRAS, R0GWI4_9BRAS, R0H8B9_9BRAS, R0HSY9_9BRAS
